Pathway: Arginine biosynthesis - Hypericibacter adhaerens
KEGG pathway hadh00220
Organism: Hypericibacter adhaerens (Prokaryotes > Bacteria > Alphaproteobacteria > Hypericibacter)
Derived from the reference map by orthology, which does not show that the pathway is active here.
Class: Metabolism > Amino acid metabolism

Ornithine biosynthesis, glutamate => ornithine (module M00028, complete in this genome)
Step 1: L-Glutamate => N-Acetyl-L-glutamate. Acetyl-CoA + L-Glutamate <=> CoA + N-Acetyl-L-glutamate (R00259, EC 2.3.1.1). Catalysed by glutamate N-acetyltransferase / amino-acid N-acetyltransferase: argJ (FRZ61_42440).
Step 2: N-Acetyl-L-glutamate => N-Acetyl-L-glutamate 5-phosphate. ATP + N-Acetyl-L-glutamate <=> ADP + N-Acetyl-L-glutamate 5-phosphate (R02649, EC 2.7.2.8). Catalysed by acetylglutamate kinase: argB (FRZ61_05150).
Step 3: N-Acetyl-L-glutamate 5-phosphate => N-Acetyl-L-glutamate 5-semialdehyde. N-Acetyl-L-glutamate 5-semialdehyde + Orthophosphate + NADP+ <=> N-Acetyl-L-glutamate 5-phosphate + NADPH + H+ (R03443, EC 1.2.1.38). Catalysed by N-acetyl-gamma-glutamyl-phosphate reductase: argC (FRZ61_25640).
Step 4: N-Acetyl-L-glutamate 5-semialdehyde => N-Acetylornithine. N-Acetylornithine + 2-Oxoglutarate <=> N-Acetyl-L-glutamate 5-semialdehyde + L-Glutamate (R02283, EC 2.6.1.11). Catalysed by acetylornithine/N-succinyldiaminopimelate aminotransferase: argD (FRZ61_06090).
Step 5: N-Acetylornithine => L-Ornithine. N-Acetylornithine + H2O <=> Acetate + L-Ornithine (R00669, EC 3.5.1.16). Catalysed by acetylornithine deacetylase: FRZ61_35450, FRZ61_36300, argE (FRZ61_48530). Alternatively: N-Acetylornithine + L-Glutamate <=> L-Ornithine + N-Acetyl-L-glutamate (R02282, EC 2.3.1.35). Catalysed by glutamate N-acetyltransferase / amino-acid N-acetyltransferase: argJ.

Arginine biosynthesis, ornithine => arginine (module M00844, complete in this genome)
Step 1: Carbamoyl phosphate + L-Ornithine => L-Citrulline. Carbamoyl phosphate + L-Ornithine <=> Orthophosphate + L-Citrulline (R01398, EC 2.1.3.3). Catalysed by ornithine carbamoyltransferase: argF (FRZ61_06100), arcB (FRZ61_28340).
Step 2: L-Citrulline + L-Aspartate => N-(L-Arginino)succinate. ATP + L-Citrulline + L-Aspartate <=> AMP + Diphosphate + N-(L-Arginino)succinate (R01954, EC 6.3.4.5). Catalysed by argininosuccinate synthase: argG (FRZ61_49010).
Step 3: N-(L-Arginino)succinate => L-Arginine + Fumarate. N-(L-Arginino)succinate <=> Fumarate + L-Arginine (R01086, EC 4.3.2.1). Catalysed by argininosuccinate lyase: argH (FRZ61_44330), argH (FRZ61_47960).

Ornithine-ammonia cycle (module M00978, partly present)
Step 1: Ammonia => L-Glutamine. ATP + L-Glutamate + Ammonia <=> ADP + Orthophosphate + L-Glutamine (R00253, EC 6.3.1.2). Catalysed by glutamine synthetase: FRZ61_13580, FRZ61_17130, spuI (FRZ61_19650), FRZ61_23150, FRZ61_26710, FRZ61_27310, FRZ61_28300, FRZ61_29580, FRZ61_34030.
Step 2: L-Glutamine => Carbamoyl phosphate. 2 ATP + L-Glutamine + HCO3- + H2O <=> 2 ADP + Orthophosphate + L-Glutamate + Carbamoyl phosphate (R00575, EC 6.3.5.5). Catalysed by carbamoyl-phosphate synthase large subunit: FRZ61_10200; carbamoyl-phosphate synthase small subunit: carA (FRZ61_10220).
Step 3: Carbamoyl phosphate => L-Citrulline. Reaction R01398 (argF, arcB), as in step 1 of module M00844.
Step 4: L-Citrulline => N-(L-Arginino)succinate. Reaction R01954 (argG), as in step 2 of module M00844.
Step 5: N-(L-Arginino)succinate => L-Arginine. Reaction R01086 (argH), as in step 3 of module M00844.
Step 6: L-Arginine => CO2 + Ammonia. Reaction R13308. No gene is listed for this step.

Further reactions
- N-Acetyl-L-citrulline => L-Citrulline. N-Acetyl-L-citrulline + H2O <=> Acetate + L-Citrulline (R09107, EC 3.5.1.16). Catalysed by acetylornithine deacetylase: FRZ61_35450, FRZ61_36300, argE.
- L-Arginine => L-Ornithine + Urea. L-Arginine + H2O <=> L-Ornithine + Urea (R00551, EC 3.5.3.1). Catalysed by arginase: argI2 (FRZ61_47110).
- L-Glutamate <=> Ammonia. L-Glutamate + NAD+ + H2O <=> 2-Oxoglutarate + Ammonia + NADH + H+ (R00243, EC 1.4.1.2). Catalysed by glutamate dehydrogenase: FRZ61_51410.
- Ammonia <=> Carbamoyl phosphate. ATP + Ammonia + HCO3- <=> ADP + Carbamoyl phosphate + H2O (R00150, EC 2.7.2.2). Catalysed by carbamate kinase: FRZ61_28330.
- L-Arginine <=> L-Citrulline. L-Arginine + H2O <=> L-Citrulline + Ammonia (R00552, EC 3.5.3.6). Catalysed by arginine deiminase: arcA1 (FRZ61_28350).
- L-Glutamine => Ammonia. L-Glutamine + H2O <=> L-Glutamate + Ammonia (R00256, EC 3.5.1.2, 6.3.5.5). Catalysed by carbamoyl-phosphate synthase large subunit: FRZ61_10200; carbamoyl-phosphate synthase small subunit: carA; phosphoribosylformylglycinamidine synthase subunit PurQ / glutaminase: purQ (FRZ61_36140).
- Urea => Ammonia + HCO3-. Urea + 2 H2O <=> HCO3- + 2 Ammonia (R13420, EC 3.5.1.5). Catalysed by urease subunit alpha: ureC (FRZ61_27890); urease subunit beta: ureB (FRZ61_27900); urease subunit gamma: ureA (FRZ61_27910).
- 2-Oxoglutarate => L-Glutamate. L-Aspartate + 2-Oxoglutarate <=> Oxaloacetate + L-Glutamate (R00355, EC 2.6.1.1). Catalysed by aspartate aminotransferase: aatA (FRZ61_10050), FRZ61_48780.

Modules complete in this genome
- Ornithine biosynthesis, glutamate => ornithine (M00028)
- Arginine biosynthesis, ornithine => arginine (M00844)
